# Plant reproduction > flowering > flowering modulation > FT-FD floral activator complex

Organism: Oryza sativa Japonica Group
Source: MapMan bin assignment (MapMan store resource 541)

Plant reproduction > flowering > flowering modulation > FT-FD floral activator complex > florigen component (FT) (9):
- LOC107276111 (protein RICE FLOWERING LOCUS T 1-like)
- LOC107276195 (protein VERNALIZATION 3)
- LOC107276210 (protein TWIN SISTER of FT)
- LOC4324585 (protein FLOWERING LOCUS T 1)
- LOC4336228 (protein FLOWERING LOCUS T)
- LOC4340184 (protein RICE FLOWERING LOCUS T 1-like)
- LOC4340185 (protein HEADING DATE 3A-like)
- LOC9268282 (protein FLOWERING LOCUS T)
- LOC_Os02g39064

Identifier: 28.1.3.1
Parent bin: Plant reproduction > flowering > flowering modulation
Child terms with annotated genes: Plant reproduction > flowering > flowering modulation > FT-FD floral activator complex > florigen component (FT) (9)
